Toluene degradation - Cnuibacter physcomitrellae
KEGG pathway cphy00623
Organism: Cnuibacter physcomitrellae (Prokaryotes > Bacteria > Actinomycetota > Cnuibacter)
Derived from the reference map by orthology, which does not show that the pathway is active here.
Class: Metabolism > Xenobiotics biodegradation and metabolism

Reactions:
Benzaldehyde => Benzoate. Benzaldehyde + NAD+ + H2O <=> Benzoate + NADH + H+ (R01419, EC 1.2.1.28). Catalysed by benzaldehyde dehydrogenase (NAD): B5808_02285.
3-Cresol => 2,3-Dihydroxytoluene. 3-Cresol + Oxygen + NADPH + H+ <=> 2,3-Dihydroxytoluene + NADP+ + H2O (R03566, EC 1.14.13.7). Catalysed by phenol 2-monooxygenase (NADPH): B5808_01150.
3-Hydroxybenzaldehyde => 3-Hydroxybenzoate. 3-Hydroxybenzaldehyde + NAD+ + H2O <=> 3-Hydroxybenzoate + NADH + H+ (R07667, EC 1.2.1.28). Catalysed by benzaldehyde dehydrogenase (NAD): B5808_02285.
4-Cresol => 4-Hydroxybenzaldehyde. 4-Cresol + 4 Oxidized azurin + H2O <=> 4-Hydroxybenzaldehyde + 4 Reduced azurin + 4 H+ (R02675, EC 1.17.9.1). Catalysed by 4-cresol dehydrogenase (hydroxylating) flavoprotein subunit: B5808_01085.
4-Hydroxybenzaldehyde => 4-Hydroxybenzoate. 4-Hydroxybenzaldehyde + NAD+ + H2O <=> 4-Hydroxybenzoate + NADH + H+ (R01293, EC 1.2.1.28). Catalysed by benzaldehyde dehydrogenase (NAD): B5808_02285.
3-Chloro-2-methyldienelactone => 3-Chloro-2-methylmaleylacetate. 3-Chloro-2-methyldienelactone + H2O <=> 3-Chloro-2-methylmaleylacetate (R09220, EC 3.1.1.45). Catalysed by carboxymethylenebutenolidase: B5808_18720.
2-Chloro-5-methyl-cis-dienelactone => 2-Chloro-5-methylmaleylacetate. 2-Chloro-5-methyl-cis-dienelactone + H2O <=> 2-Chloro-5-methylmaleylacetate (R09222, EC 3.1.1.45). Catalysed by carboxymethylenebutenolidase: B5808_18720.
2,4-Dimethylphenol => 4-Hydroxy-3-methylbenzaldehyde. 2,4-Dimethylphenol + 4 Oxidized azurin + H2O <=> 4-Hydroxy-3-methylbenzaldehyde + 4 Reduced azurin + 4 H+ (R11194, EC 1.17.9.1). Catalysed by 4-cresol dehydrogenase (hydroxylating) flavoprotein subunit: B5808_01085.
